# Phenylalanine metabolism - Marinobacter nauticus ATCC 49840
KEGG pathway mhc00360
Organism: Marinobacter nauticus ATCC 49840 (Prokaryotes > Bacteria > other Gammaproteobacteria > Marinobacter)
Genes are placed on KEGG's reference pathway by orthology. The organism may not use every step.
Class: Metabolism > Amino acid metabolism

## Reactions
  trans-Cinnamate => cis-3-(3-Carboxyethenyl)-3,5-cyclohexadiene-1,2-diol. trans-Cinnamate + Oxygen + NADH + H+ <=> cis-3-(3-Carboxyethenyl)-3,5-cyclohexadiene-1,2-diol + NAD+ (R06783, EC 1.14.12.19). Catalysed by 3-phenylpropionate/trans-cinnamate dioxygenase ferredoxin reductase component: ahpH (MARHY2840).
  4-Hydroxy-2-oxopentanoate => Acetaldehyde. Acetaldehyde + Pyruvate <=> 4-Hydroxy-2-oxopentanoate (R00750, EC 4.1.3.39). Catalysed by 4-hydroxy 2-oxovalerate aldolase: MARHY0649.
  Phenylacetic acid => Phenylacetyl-CoA. ATP + Phenylacetic acid + CoA <=> AMP + Diphosphate + Phenylacetyl-CoA (R02539, EC 6.2.1.30). Catalysed by phenylacetate-CoA ligase: MARHY1644.
  Phenylpropanoate => cis-3-(Carboxy-ethyl)-3,5-cyclo-hexadiene-1,2-diol. Phenylpropanoate + Oxygen + NADH + H+ <=> cis-3-(Carboxy-ethyl)-3,5-cyclo-hexadiene-1,2-diol + NAD+ (R06782, EC 1.14.12.19). Catalysed by 3-phenylpropionate/trans-cinnamate dioxygenase ferredoxin reductase component: ahpH.
  Phenylpyruvate <=> L-Phenylalanine. L-Phenylalanine + 2-Oxoglutarate <=> Phenylpyruvate + L-Glutamate (R00694, EC 2.6.1.1, 2.6.1.9). Catalysed by aspartate aminotransferase: aspC (MARHY2247), aspC (MARHY3398); histidinol-phosphate aminotransferase: hisC (MARHY2584), MARHY2257.
  D-Phenylalanine => Phenylpyruvate. D-Phenylalanine + H2O + Quinone <=> Phenylpyruvate + Ammonia + Hydroquinone (R01374, EC 1.4.5.1). Catalysed by D-amino-acid dehydrogenase: MARHY2756, dadA (MARHY3565).
  2-Phenylacetamide => Phenylacetic acid. 2-Phenylacetamide + H2O <=> Phenylacetic acid + Ammonia (R02540, EC 3.5.1.4). Catalysed by amidase: nylA (MARHY0186), MARHY1185, amiE (MARHY3811).
  L-Phenylalanine => 2-Phenylacetamide. L-Phenylalanine + Oxygen <=> 2-Phenylacetamide + CO2 (R00698, EC 1.11.1.21). Catalysed by catalase-peroxidase: katG (MARHY2222).
